# Phytohormone action > signalling peptides > NCRP (non-cysteine-rich-peptide) category > CLE-peptide activity > CLE-precursor polypeptide

Organism: Pisum sativum
Source: MapMan bin assignment (PLAZA 5.0)

Genes assigned to this bin (12):
Psat2g116360, Psat4g131360, Psat7g164920, Psat1g077560, Psat4g043720, Psat4g177080, Psat5g259960, Psat7g118560, Psat1g200000, Psat5g260000, Psat3g093200, Psat0s853g0080

Identifier: 11.10.1.10.1
Parent bin: Phytohormone action > signalling peptides > NCRP (non-cysteine-rich-peptide) category > CLE-peptide activity
